Organism: Parahaliea maris. Proteins placed by automatic annotation (unreviewed entries).

Member: pyruvate, water dikinase (EC 2.7.9.2). Genes: FV139_01700 (A0A5C9AAC0)
  pyruvate + ATP + H2O = phosphoenolpyruvate + AMP + phosphate + 2 H(+) [RHEA:11364]
Member: glucose-6-phosphate isomerase (EC 5.3.1.9). Genes: pgi (FV139_19200, A0A5C8ZQD1)
  alpha-D-glucose 6-phosphate = beta-D-fructose 6-phosphate [RHEA:11816]
Member: triose-phosphate isomerase (EC 5.3.1.1). Genes: tpiA (FV139_03105, A0A5C9A8W7)
  D-glyceraldehyde 3-phosphate = dihydroxyacetone phosphate [RHEA:18585]
Member: phosphoenolpyruvate carboxykinase (ATP) (EC 4.1.1.49). Genes: pckA (FV139_11865, A0A5C9A2H8)
  oxaloacetate + ATP = phosphoenolpyruvate + ADP + CO2 [RHEA:18617]

Pathway: gluconeogenesis (carbohydrate biosynthesis) in Parahaliea maris.
